Organism: Nocardiopsis composta. Proteins placed by automatic annotation (unreviewed entries).

Sub-pathway: dimethylallyl diphosphate from (2E)-4-hydroxy-3-methylbutenyl diphosphate
Step 1 of 1: 4-hydroxy-3-methylbut-2-enyl diphosphate reductase (EC 1.17.7.4). Genes: ispH (HDA36_003398, A0A7W8VEV1)
  isopentenyl diphosphate + 2 oxidized [2Fe-2S]-[ferredoxin] + H2O = (2E)-4-hydroxy-3-methylbut-2-enyl diphosphate + 2 reduced [2Fe-2S]-[ferredoxin] + 2 H(+) [RHEA:24488]
  dimethylallyl diphosphate + 2 oxidized [2Fe-2S]-[ferredoxin] + H2O = (2E)-4-hydroxy-3-methylbut-2-enyl diphosphate + 2 reduced [2Fe-2S]-[ferredoxin] + 2 H(+) [RHEA:24825]
Step 1 of 1: 4-hydroxy-3-methylbut-2-enyl diphosphate reductase (EC 1.17.7.4). Genes: ispH (HDA36_004637, A0A7W8QRI7)
  dimethylallyl diphosphate + 2 oxidized [2Fe-2S]-[ferredoxin] + H2O = (2E)-4-hydroxy-3-methylbut-2-enyl diphosphate + 2 reduced [2Fe-2S]-[ferredoxin] + 2 H(+) [RHEA:24825]
  isopentenyl diphosphate + 2 oxidized [2Fe-2S]-[ferredoxin] + H2O = (2E)-4-hydroxy-3-methylbut-2-enyl diphosphate + 2 reduced [2Fe-2S]-[ferredoxin] + 2 H(+) [RHEA:24488]

Sub-pathway: dimethylallyl diphosphate from isopentenyl diphosphate
Step 1 of 1: isopentenyl-diphosphate Delta-isomerase (EC 5.3.3.2). Genes: idi (HDA36_002511, A0A7W8QL27)
  isopentenyl diphosphate = dimethylallyl diphosphate [RHEA:23284]

Pathway: dimethylallyl diphosphate biosynthesis (isoprenoid biosynthesis) in Nocardiopsis composta.
